# Cytoskeleton organisation > microtubular network > microtubule Tubulin heterodimer formation > Augmin gamma-Tubulin Ring Complex recruiting complex > component AUG3

Organism: Beta vulgaris subsp. vulgaris
Source: MapMan bin assignment (MapMan store resource 534)

Genes assigned to this bin (1):
- bv5_118420_dtwq

Identifier: 20.1.2.2.3
Parent bin: Cytoskeleton organisation > microtubular network > microtubule Tubulin heterodimer formation > Augmin gamma-Tubulin Ring Complex recruiting complex
